AMP biosynthesis via salvage pathway in Hymenobacter persicinus

Class: Purine metabolism. Proteins placed by automatic annotation (unreviewed entries).

Sub-pathway: AMP from ADP
Step 1 of 1: adenylate kinase (EC 2.7.4.3). Genes: adk (EWM57_19620, A0A4Q5L6Q0)
  AMP + ATP = 2 ADP [RHEA:12973]
